Organism: Oliverpabstia intestinalis. Proteins placed by automatic annotation (unreviewed entries).

Sub-pathway: CDP-diacylglycerol from sn-glycerol 3-phosphate
Step 3 of 3: phosphatidate cytidylyltransferase (EC 2.7.7.41). Genes: FYJ57_09430 (A0A7X2TLR2)
  a 1,2-diacyl-sn-glycero-3-phosphate + CTP + H(+) = a CDP-1,2-diacyl-sn-glycerol + diphosphate [RHEA:16229]

Pathway: CDP-diacylglycerol biosynthesis (phospholipid metabolism) in Oliverpabstia intestinalis.
